Photosystem I in Chitinolyticbacter meiyuanensis SYBC-H1

Genome GCF_008033135.1 (Betaproteobacteria); 1 of 17 orthologous groups present.

- PsaC, Photosystem I reaction center iron-sulfur center subunit VII, PsaC (COG5703): FLM21_RS13700 (WP_148716102.1, 106 aa)
Not found in this genome: PsaA (COG5701), PsaB (COG5702), PsaD (COG5704), PsaE (COG5705), PsaF (COG5706), PsaI (COG5707), PsaJ (COG5708), PsaK (COG5709), PsaL (COG5710), PsaM (COG5711), Ycf4 (COG5712), Ycf3 (COG5713), Ycf37 (COG5714), Ycf33 (COG5715), LHCA5 (COG5743), PsaX (COG5745)
